Organism: Helianthus annuus
Source: SunflowerCyc enzyme list, placed on PMN pathways by enzyme name (computationally predicted pathway/genome database)

Steps:
1. UDP-α-D-glucose + cellulose => cellulose + UDP (EC 2.4.1.12)
   enzyme: cellulose synthase, encoded by HanXRQChr16g0515731, HanXRQChr16g0506891, HanXRQChr16g0506721, HanXRQChr16g0511031, HanXRQChr16g0524501, HanXRQChr16g0506881, HanXRQChr07g0201831, HanXRQChr04g0127031, HanXRQChr07g0191111, HanXRQChr04g0123501, HanXRQChr04g0127001, HanXRQChr04g0119891, HanXRQChr04g0127071, HanXRQChr04g0127021, HanXRQChr04g0115811, HanXRQChr04g0127011, HanXRQChr09g0248571, HanXRQChr05g0142731, HanXRQChr05g0161991, HanXRQChr05g0162011, HanXRQChr05g0138271, HanXRQChr13g0414891, HanXRQChr13g0414901, HanXRQChr01g0026481, HanXRQChr01g0004011, HanXRQChr01g0002191, HanXRQChr01g0031131, HanXRQChr01g0005911, HanXRQChr01g0020581, HanXRQChr17g0535021, HanXRQChr17g0549701, HanXRQChr06g0184611, HanXRQChr06g0166331, HanXRQChr03g0073821, HanXRQChr03g0083751, HanXRQChr03g0092311, HanXRQChr03g0090571, HanXRQChr03g0083771, HanXRQChr15g0468811, HanXRQChr15g0467101, HanXRQChr02g0042681, HanXRQChr08g0233331, HanXRQChr08g0233301, HanXRQChr10g0278821, HanXRQChr10g0277681

Genes (45): HanXRQChr16g0515731, HanXRQChr16g0506891, HanXRQChr16g0506721, HanXRQChr16g0511031, HanXRQChr16g0524501, HanXRQChr16g0506881, HanXRQChr07g0201831, HanXRQChr04g0127031, HanXRQChr07g0191111, HanXRQChr04g0123501, HanXRQChr04g0127001, HanXRQChr04g0119891, HanXRQChr04g0127071, HanXRQChr04g0127021, HanXRQChr04g0115811, HanXRQChr04g0127011, HanXRQChr09g0248571, HanXRQChr05g0142731, HanXRQChr05g0161991, HanXRQChr05g0162011, HanXRQChr05g0138271, HanXRQChr13g0414891, HanXRQChr13g0414901, HanXRQChr01g0026481, HanXRQChr01g0004011, HanXRQChr01g0002191, HanXRQChr01g0031131, HanXRQChr01g0005911, HanXRQChr01g0020581, HanXRQChr17g0535021, HanXRQChr17g0549701, HanXRQChr06g0184611, HanXRQChr06g0166331, HanXRQChr03g0073821, HanXRQChr03g0083751, HanXRQChr03g0092311, HanXRQChr03g0090571, HanXRQChr03g0083771, HanXRQChr15g0468811, HanXRQChr15g0467101, HanXRQChr02g0042681, HanXRQChr08g0233331, HanXRQChr08g0233301, HanXRQChr10g0278821, HanXRQChr10g0277681

This is the pathway cellulose biosynthesis

Identifier: PWY-1001
Pathway class: Primary Cell Wall; Polysaccharide Biosynthesis; Secondary Cell Wall
Evidence in the reference record: experimental

Summary (from the reference record of this pathway):
Cellulose is present universally in the cell walls of plants. It accounts for about 20% (by weight) of the primary cell walls and about 50% of the secondary cell walls. The primary structure of cellulose is a linear array of D-glucose joined by beta (1,4) glycosyl linkage. The biosynthesis of cellulose is catalyzed by the cellulose synthase enzyme complex which is visualized as rosettes located in the plasma membrane. It is proposed that each rosette is composed of six subunits, and each rosette subunit in turn is composed of 6 cellulose synthases. Each individual cellulose synthase catalyzes the formation of one glucan chain which then associates with neighbor chains of the same rosette to form cellulose microfibrils [PMID 12514238]. In Arabidopsis, at least six cellulose synthase genes were shown to be required in cellulose synthesis. CesA1, CesA3, and CesA6 are involved in cellulose biosynthesis in the primary walls. CesA4, CesA7, and CesA8 are involved in cellulose synthesis in the secondary walls. Mutant and mutant complementation analysis indicate that these isoforms of cellulose synthase are not functionally redundant. UDP-glucose channeled from sucrose degradation is the substrate for cellulose synthesis. It was hypothesized that cellulose synthesis needs a primer. Recent work in cotton has shown that sitosterol-beta-glucose can serve as a primer. UDP-glucose can be used to form sterol cellodextrins from sitosterol-beta-glucose, presumably catalyzed by a cellulose synthase [PMID 11778054]. In addition to cellulose synthase, endo-1,4-beta-glucanase is also required in cellulose biosynthesis. It is possibly involved in trimming off defective glucans from the growing microfibrils, or cleaving off the sitosterol-beta-glucose primer from the growing glucan chains [PMID 11351091].
